One subsystem of EMBL GEMs Spongiibacter tropicus DSM 19543, a genome-scale metabolic model of Spongiibacter tropicus DSM 19543: 10 reactions and 8 genes.
The model file names no subsystems; reactions are grouped by the subsystem or pathway that their identifiers have in BiGG, VMH, KEGG or MetaCyc, so a group may be only a fragment of its pathway.

reaction | equation | compartment | EC | gene rule | PMID
Allantoinase | Allantoin + H2O -> Allantoate + H+ | cytosol | 3.5.2.5 | - | -
Carbamate kinase | ATP + CO2 + Ammonium <-> ADP + Carbamoyl phosphate + 2 H+ | cytosol | 2.7.2.2 | G411_RS0116090 | -
Cyanate aminohydrolase | Cyanate + 3 H+ + Bicarbonate -> 2 CO2 + Ammonium | cytosol | 4.2.1.104 | cynS | -
GLYCL 2 | CO2 + 5,10-Methylenetetrahydrofolate + Nicotinamide adenine dinucleotide - reduced + Ammonium -> Glycine + Nicotinamide adenine dinucleotide + 5,6,7,8-Tetrahydrofolate | cytosol | 2.1.2.10 | gcvT | -
Carboxylic acid dissociation | CO2 + H2O <-> Carbonic acid | cytosol | - | G411_RS0108805 or G411_RS0108810 | -
Nitrate reductase (Ubiquinol-8) | Ubiquinol-8 [cytosol] + Nitrate [periplasm] -> Ubiquinone-8 [cytosol] + H2O [periplasm] + Nitrite [periplasm] | several | - | - | -
Nitric oxide dioxygenase | Nicotinamide adenine dinucleotide - reduced + 2 Nitric oxide + 2 O2 -> H+ + Nicotinamide adenine dinucleotide + 2 Nitrate | cytosol | 1.14.12.17 | G411_RS0107925 | -
Ferredoxin-nitrate reductase | 2 H+ + Nitrate + 2 Reduced ferredoxin -> H2O + Nitrite + 2 Oxidized ferredoxin | cytosol | 1.7.7.2 | G411_RS0116495 | -
Nitric oxide dioxygenase | Nicotinamide adenine dinucleotide phosphate - reduced + 2 Nitric oxide + 2 O2 -> H+ + Nicotinamide adenine dinucleotide phosphate + 2 Nitrate | cytosol | 1.14.12.17 | G411_RS0107925 | -
Ureidoglycolate hydrolase | 2 H+ + H2O + (-)-Ureidoglycolate -> CO2 + Glyoxylate + 2 Ammonium | cytosol | 3.5.3.19 | G411_RS0113500 | -

Subsystem: Nitrogen metabolism